# LOC107425089 targets

Organism: Ziziphus jujuba
Source: PlantRegMap
Method: promoter motif matches that lie in conserved elements or pass the FunTFBS conservation filter

Targets with a functional binding site (FunTFBS) (35):
LOC107422448, LOC107412902, LOC107417835, LOC107423686, LOC107430234, LOC107429402, LOC107412712, LOC107434209, LOC107425089, LOC107433789, LOC107403282, LOC107430167, LOC107427351, LOC107427232, LOC107425903, LOC107435697, LOC107416636, LOC107421289, LOC107420219, LOC107412715, LOC107420914, LOC107406722, LOC107410562, LOC107420741, LOC107420225,
LOC107431632, LOC107415029, LOC107429351, LOC107411014, LOC107405075, LOC107435558, LOC107415951, LOC107403787, LOC107417910, LOC107428282

Targets with a motif in a conserved element (185):
LOC107421097, LOC107420636, LOC107418674, LOC107412568, LOC107415689, LOC107428829, LOC107424397, LOC107411056, TRNAK-UUU, LOC107412503, LOC107426796, LOC107416134, LOC107412120, LOC107413059, LOC107426488, LOC107434912, LOC107432526, LOC107403393, LOC107425211, LOC107423853, LOC107412952, LOC107423754, LOC107407548, LOC107405772, LOC107421373,
LOC107415997, LOC107418001, LOC107434388, LOC107422366, LOC107411504, LOC107412551, LOC107405310, LOC107431537, LOC107427066, LOC107420245, LOC107435967, LOC107412530, LOC107415357, LOC107434234, LOC107420918, LOC107417170, LOC107414676, LOC107431887, LOC107433825, LOC107405536, LOC107428109, LOC107431635, LOC107416761, LOC107433194, LOC107420009,
LOC107423071, LOC107429222, LOC107420934, LOC107434301, LOC107423787, TRNAM-CAU, TRNAR-CCU, TRNAN-GUU, LOC107420199, LOC107420998, LOC107422584, LOC107410938, LOC107420256, LOC107427154, LOC107431920, LOC107428788, LOC107413917, LOC107434378, LOC107412495, LOC107427997, LOC107423790, LOC107410978, LOC107406940, LOC107426996, LOC107424594,
TRNAI-UAU, LOC107425909, LOC107434179, LOC107418366, LOC107435440, LOC107415305, LOC107434634, LOC107430999, LOC107433975, LOC107425285, LOC107420462, LOC107423536, LOC107428780, LOC107404189, LOC107419761, LOC107418807, LOC107413849, LOC107427384, LOC107432808, LOC107435738, LOC107431185, LOC107412294, LOC107426362, LOC107404611, LOC107428273,
LOC107411842, LOC107415500, LOC107417677, LOC107422948, LOC107420273, LOC107427399, LOC107432404, LOC107416870, TRNAV-AAC, LOC107411024, LOC107430209, LOC107420482, LOC107427071, LOC107416963, LOC107424632, LOC107428738, LOC107404865, LOC107412695, LOC107414223, LOC107435072, LOC107420661, LOC107418479, LOC107424299, LOC107404869, LOC107418379,
LOC107407247, LOC107431853, LOC107411058, LOC107411154, LOC107403270, LOC107410538, LOC107413162, LOC107424009, LOC107425883, LOC107411908, LOC107406999, LOC107413694, LOC107403540, LOC107411473, LOC107426810, LOC107431459, LOC107429853, LOC107414543, LOC107424501, LOC107422241, LOC107420773, LOC107405512, LOC107421699, LOC107406992, LOC107427843,
LOC107420629, LOC107407061, LOC107405232, LOC107405903, LOC107421757, LOC107418880, LOC107414872, LOC107406488, LOC107432345, LOC107431959, LOC107423576, LOC107415932, LOC107434185, LOC107414902, LOC107432980, LOC107418723, LOC107423544, LOC107412953, LOC107426136, LOC107414644, LOC107406338, LOC107405090, LOC107414704, LOC107432555, LOC107420740,
LOC107419387, LOC107418806, LOC107414273, LOC107433338, LOC107413786, LOC107426786, LOC107428958, LOC107432628, LOC107404515, LOC107420091

Product: ethylene-responsive transcription factor 12
